Pathway: Inositol phosphate metabolism - Candidatus Chromulinivorax destructor
KEGG pathway cdes00562
Organism: Candidatus Chromulinivorax destructor (Prokaryotes > Bacteria > Bacteria incertae sedis > Chromulinivorax)
Derived from the reference map by orthology, which does not show that the pathway is active here.
Only part of this genome's gene assignments is listed here.
Class: Metabolism > Carbohydrate metabolism

Reactions
1D-myo-Inositol 3-phosphate => myo-Inositol. 1D-myo-Inositol 3-phosphate + H2O <=> myo-Inositol + Orthophosphate (R01187, EC 3.1.3.25). Catalysed by myo-inositol-1(or 4)-monophosphatase: C0J27_05000.
Inositol 1-phosphate => myo-Inositol. Inositol 1-phosphate + H2O <=> myo-Inositol + Orthophosphate (R01185, EC 3.1.3.25). Catalysed by myo-inositol-1(or 4)-monophosphatase: C0J27_05000.
Glycerone phosphate => D-Glyceraldehyde 3-phosphate. D-Glyceraldehyde 3-phosphate <=> Glycerone phosphate (R01015, EC 5.3.1.1). Catalysed by triosephosphate isomerase (TIM): C0J27_03710.
myo-Inositol 4-phosphate => myo-Inositol. myo-Inositol 4-phosphate + H2O <=> myo-Inositol + Orthophosphate (R01186, EC 3.1.3.25). Catalysed by myo-inositol-1(or 4)-monophosphatase: C0J27_05000.
